UDP-4-deoxy-4-formamido-beta-L-arabinose biosynthesis in Pectobacterium fontis

Class: Nucleotide-sugar biosynthesis. Proteins placed by automatic annotation (unreviewed entries).

Sub-pathway: UDP-4-deoxy-4-formamido-beta-L-arabinose from UDP-alpha-D-glucuronate
Step 1 of 3: UDP-4-amino-4-deoxy-L-arabinose formyltransferase (EC 2.1.2.13); UDP-glucuronic acid oxidase (UDP-4-keto-hexauronic acid decarboxylating) (EC 1.1.1.305). Genes: arnA (OI69_03535, A0A7V8ILB3)
  UDP-4-amino-4-deoxy-beta-L-arabinose + (6R)-10-formyltetrahydrofolate = UDP-4-deoxy-4-formamido-beta-L-arabinose + (6S)-5,6,7,8-tetrahydrofolate + H(+) [RHEA:24706]
  UDP-alpha-D-glucuronate + NAD(+) = UDP-beta-L-threo-pentopyranos-4-ulose + CO2 + NADH [RHEA:24702]
Step 2 of 3: UDP-4-amino-4-deoxy-L-arabinose aminotransferase (EC 2.6.1.87). Genes: arnB (OI69_03545, A0A7V8L6J8)
  UDP-4-amino-4-deoxy-beta-L-arabinose + 2-oxoglutarate = UDP-beta-L-threo-pentopyranos-4-ulose + L-glutamate [RHEA:24710]
